Protoheme biosynthesis in Pseudocercospora fuligena

Class: Porphyrin-containing compound metabolism. Proteins placed by automatic annotation (unreviewed entries).

Sub-pathway: protoheme from protoporphyrin-IX
Step 1 of 1: protoporphyrin ferrochelatase (EC 4.98.1.1). Genes: HII31_09698 (A0A8H6RBG1)
  heme b + 2 H(+) = protoporphyrin IX + Fe(2+) [RHEA:22584]
